Organism: Acidilobus saccharovorans 345-15, genome GCF_000144915.1 (Crenarchaeota); 11 of 16 orthologous groups of one pathway present.

- GltA, Citrate synthase (COG0372; EC 2.3.3.16): ASAC_RS04365 (WP_013266789.1, 398 aa)
  oxaloacetate + acetyl-CoA + H2O = citrate + CoA + H(+)
- AcnA, Aconitase A (COG1048; EC 4.2.1.3): ASAC_RS06745 (WP_013267247.1, 902 aa)
  citrate = D-threo-isocitrate
- Icd, Isocitrate dehydrogenase (COG0538; EC 1.1.1.42): ASAC_RS04095 (WP_013266735.1, 429 aa)
  D-threo-isocitrate + NADP(+) = 2-oxoglutarate + CO2 + NADPH
- SucD, Succinyl-CoA synthetase, alpha subunit (COG0074; EC 6.2.1.5): ASAC_RS05430 (WP_013266989.1, 293 aa)
  succinate + ATP + CoA = succinyl-CoA + ADP + phosphate
- SucC, Succinyl-CoA synthetase, beta subunit (COG0045; EC 6.2.1.5): ASAC_RS05435 (WP_048812840.1, 378 aa)
  succinate + ATP + CoA = succinyl-CoA + ADP + phosphate
- SdhA, Succinate dehydrogenase, flavoprotein subunit (COG1053; EC 1.3.5.1): ASAC_RS07310 (WP_013267360.1, 583 aa)
  a quinone + succinate = fumarate + a quinol
- SdhB/FrdB, Succinate dehydrogenase, Fe-S protein subunit (COG0479; EC 1.3.5.1): ASAC_RS07295 (WP_148217215.1, 303 aa)
  a quinone + succinate = fumarate + a quinol
- TtdA, Fumarate hydratase class I, N-terminal domain (COG1951; EC 4.2.1.2): ASAC_RS06475 (WP_013267194.1, 302 aa)
  (S)-malate = fumarate + H2O
- FumA, Fumarate hydratase class I, C-terminal domain (COG1838; EC 4.2.1.2): ASAC_RS06480 (WP_048813034.1, 208 aa)
  (S)-malate = fumarate + H2O
- FumC, Fumarase hydratase, class II (COG0114; EC 4.2.1.2): ASAC_RS02750 (WP_013266456.1, 440 aa)
  (S)-malate = fumarate + H2O
- Mdh, Malate dehydrogenase (COG0039; EC 1.1.1.37): ASAC_RS01485 (WP_013266207.1, 308 aa)
  (S)-malate + NAD(+) = oxaloacetate + NADH + H(+)
Not found in this genome: AcnB (COG1049), IcdM (COG2838), LeuB (COG0473), SucA (COG0567), AllD (COG2055)

Pathway or system: TCA cycle.
